EMBL GEMs Leifsonia aquatica ATCC 14665: Fatty acid activation
Organism: Leifsonia aquatica ATCC 14665
3 reactions and 3 genes.
The model file names no subsystems; reactions are grouped by the subsystem or pathway that their identifiers have in BiGG, VMH, KEGG or MetaCyc, so a group may be only a fragment of its pathway.

- ATP + CoA + Hexadecanoate (n-C16:0) → AMP + Palmitoyl-CoA (n-C16:0CoA) + Diphosphate in the cytosol. Fatty acid  CoA ligase  hexadecanoate (EC 6.2.1.3), encoded by WP_021763321.1 or WP_021765489.1 or WP_081703850.1.
- ATP + CoA + Hexadecenoate (n-C16:1) → AMP + Hexadecenoyl-CoA (n-C16:1CoA) + Diphosphate in the cytosol. Fatty acid  CoA ligase  hexadecenoate, encoded by WP_021765489.1 or WP_081703850.1.
- ATP + CoA + Octadecenoate (n-C18:1) → AMP + Octadecenoyl-CoA (n-C18:1CoA) + Diphosphate in the cytosol. Fatty acid  CoA ligase  octadecenoate, encoded by WP_021765489.1 or WP_081703850.1.

Genes: WP_021763321.1, WP_021765489.1, WP_081703850.1